MapMan bin: Protein biosynthesis > organelle machinery > plastidial ribosome biogenesis > rRNA maturation > 16S-rRNA methyltransferase (CMAL)
Species: Chenopodium quinoa
Database: MapMan bin assignment (MapMan store resource 546)
Identifier: 17.6.2.1.3
Parent bin: Protein biosynthesis > organelle machinery > plastidial ribosome biogenesis > rRNA maturation

Genes assigned to this bin (2):
- aur62028029-ra
- aur62020696-ra
